Pathway: Glyoxylate and dicarboxylate metabolism - Streptomyces rimosus
KEGG pathway srim00630
Organism: Streptomyces rimosus (Prokaryotes > Bacteria > Actinomycetota > Streptomyces)
Projected from a reference pathway through KEGG orthologs, so not all of it need apply to this organism.
Class: Metabolism > Carbohydrate metabolism

## Glyoxylate cycle (module M00012, complete in this genome)
1) Acetyl-CoA + Oxaloacetate <=> Citrate. Citrate + CoA <=> Acetyl-CoA + H2O + Oxaloacetate (R00351, EC 2.3.3.1, 2.3.3.5). Catalysed by citrate synthase: CP984_09940, CP984_09945, CP984_15740, CP984_26345; 2-methylcitrate synthase: CP984_02320.
2) Citrate <=> cis-Aconitate. Citrate <=> cis-Aconitate + H2O (R01325, EC 4.2.1.3). Catalysed by aconitate hydratase A / 2-methylisocitrate dehydratase: acnA (CP984_08765).
3) cis-Aconitate <=> Isocitrate. Isocitrate <=> cis-Aconitate + H2O (R01900, EC 4.2.1.3). Catalysed by aconitate hydratase A / 2-methylisocitrate dehydratase: acnA.
4) Isocitrate => Glyoxylate. Isocitrate <=> Succinate + Glyoxylate (R00479, EC 4.1.3.1). Catalysed by isocitrate/methylisocitrate lyase: aceA (CP984_02305).
5) Acetyl-CoA + Glyoxylate <=> (S)-Malate. (S)-Malate + CoA <=> Acetyl-CoA + H2O + Glyoxylate (R00472, EC 2.3.3.9). Catalysed by malate synthase: CP984_02310, CP984_07720.
6) (S)-Malate <=> Oxaloacetate. (S)-Malate + NAD+ <=> Oxaloacetate + NADH + H+ (R00342, EC 1.1.1.37). Catalysed by malate dehydrogenase: CP984_15285.

## Propanoyl-CoA metabolism, propanoyl-CoA => succinyl-CoA (module M00741, complete in this genome)
1) Propanoyl-CoA => (S)-Methylmalonyl-CoA. ATP + Propanoyl-CoA + HCO3- <=> ADP + Orthophosphate + (S)-Methylmalonyl-CoA (R01859, EC 6.4.1.3). Catalysed by acetyl-CoA/propionyl-CoA/long-chain acyl-CoA carboxylase, biotin carboxylase, biotin carboxyl carrier protein: CP984_14645; propionyl-CoA/long-chain acyl-CoA carboxylase carboxyl transferase subunit: CP984_14590; acyl-CoA carboxylase epsilon subunit: CP984_14595.
2) (S)-Methylmalonyl-CoA => (R)-Methylmalonyl-CoA. (R)-Methylmalonyl-CoA <=> (S)-Methylmalonyl-CoA (R02765, EC 5.1.99.1). Catalysed by methylmalonyl-CoA/ethylmalonyl-CoA epimerase: mce (CP984_12360).
3) (R)-Methylmalonyl-CoA <=> Succinyl-CoA (R00833, EC 5.4.99.2). Catalysed by methylmalonyl-CoA mutase: CP984_06305, CP984_06310.

## Further reactions
  Acetyl-CoA => Acetoacetyl-CoA. 2 Acetyl-CoA <=> CoA + Acetoacetyl-CoA (R00238, EC 2.3.1.16, 2.3.1.9). Catalysed by acetyl-CoA C-acetyltransferase: CP984_05945, CP984_06135, CP984_12355, CP984_24600, CP984_28550, CP984_35335.
  (2S)-Ethylmalonyl-CoA <=> (2R)-Ethylmalonyl-CoA (R09979, EC 5.1.99.1). Catalysed by methylmalonyl-CoA/ethylmalonyl-CoA epimerase: mce.
  (2R)-Ethylmalonyl-CoA <=> (2S)-Methylsuccinyl-CoA (R09292, EC 5.4.99.63). Catalysed by ethylmalonyl-CoA mutase: CP984_07150.
  2-Phosphoglycolate => Glycolate. 2-Phosphoglycolate + H2O <=> Glycolate + Orthophosphate (R01334, EC 3.1.3.18). Catalysed by phosphoglycolate phosphatase: CP984_15980, CP984_08920.
  Glycolate + Oxygen <=> Glyoxylate + Hydrogen peroxide (R00475, EC 1.1.3.15). Catalysed by glycolate dehydrogenase FAD-linked subunit: CP984_25520.
  Hydrogen peroxide => Oxygen. 2 Hydrogen peroxide <=> Oxygen + 2 H2O (R00009, EC 1.11.1.6). Catalysed by catalase: CP984_07810, CP984_12150, CP984_13375, CP984_14125, CP984_36155.
  Glycine => L-Serine. 5,10-Methylenetetrahydrofolate + Glycine + H2O <=> Tetrahydrofolate + L-Serine (R00945, EC 2.1.2.1). Catalysed by glycine hydroxymethyltransferase: CP984_11845, CP984_12525, CP984_15095.
  Glycine => Ammonia. Glycine + Tetrahydrofolate + NAD+ <=> 5,10-Methylenetetrahydrofolate + Ammonia + CO2 + NADH + H+ (R01221, EC 1.4.1.27). Catalysed by glycine cleavage system P protein (glycine dehydrogenase): gcvP (CP984_35745); dihydrolipoyl dehydrogenase: lpdA (CP984_08470), lpdA (CP984_29955); glycine cleavage system T protein (aminomethyltransferase): gcvT (CP984_11835); glycine cleavage system H protein: gcvH (CP984_11840), gcvH (CP984_28725).
  Glyoxylate => 2-Hydroxy-3-oxopropanoate. 2 Glyoxylate <=> 2-Hydroxy-3-oxopropanoate + CO2 (R00013, EC 4.1.1.47). Catalysed by tartronate-semialdehyde synthase: gcl (CP984_37785).
  Formate <=> CO2. Formate + NAD+ <=> H+ + CO2 + NADH (R00519, EC 1.17.1.9). Catalysed by formate dehydrogenase major subunit: CP984_36670; formate dehydrogenase iron-sulfur subunit: CP984_36675; formate dehydrogenase subunit gamma: CP984_32880.
  Formyl-CoA => Oxalyl-CoA + Formate. Formyl-CoA + Oxalate <=> Formate + Oxalyl-CoA (R07290, EC 2.8.3.16). Catalysed by formyl-CoA transferase: frc (CP984_06595).
  2-Oxoglutarate + Glyoxylate => 2-Hydroxy-3-oxoadipate. 2-Hydroxy-3-oxoadipate + CO2 <=> 2-Oxoglutarate + Glyoxylate (R00474, EC 2.2.1.5). Catalysed by multifunctional 2-oxoglutarate metabolism enzyme: CP984_12840.
  Glycolate => Glyoxylate. Glycolate + Acceptor <=> Glyoxylate + Reduced acceptor (R00476, EC 1.1.99.14). Catalysed by glycolate dehydrogenase FAD-linked subunit: CP984_25520.
  L-Glutamate => L-Glutamine. ATP + L-Glutamate + Ammonia <=> ADP + Orthophosphate + L-Glutamine (R00253, EC 6.3.1.2). Catalysed by glutamine synthetase: CP984_05435, CP984_29640, glnA (CP984_29875), CP984_33410.
  Hydroxypyruvate <=> 2-Hydroxy-3-oxopropanoate (R01394, EC 5.3.1.22). Catalysed by hydroxypyruvate isomerase: CP984_37790, CP984_07795.
  D-Glycerate <=> 2-Hydroxy-3-oxopropanoate. D-Glycerate + NAD+ <=> 2-Hydroxy-3-oxopropanoate + NADH + H+ (R01745, EC 1.1.1.60). Catalysed by 2-hydroxy-3-oxopropionate reductase: CP984_37795, CP984_07800, CP984_15580.
  D-Glycerate <=> 2-Hydroxy-3-oxopropanoate. D-Glycerate + NADP+ <=> 2-Hydroxy-3-oxopropanoate + NADPH + H+ (R01747, EC 1.1.1.60). Catalysed by 2-hydroxy-3-oxopropionate reductase: CP984_37795, CP984_07800, CP984_15580.
  D-Glycerate => 2-Phospho-D-glycerate. D-Glycerate + ATP <=> 2-Phospho-D-glycerate + ADP (R08572, EC 2.7.1.165). Catalysed by glycerate 2-kinase: CP984_07180.
  Acetate => Acetyl-CoA. ATP + Acetate + CoA <=> AMP + Diphosphate + Acetyl-CoA (R00235, EC 6.2.1.1). Catalysed by acetyl-CoA synthetase: CP984_07855, acs (CP984_17730).
  4-Hydroxy-2-oxoglutarate <=> Pyruvate + Glyoxylate (R00470, EC 4.1.3.42). Catalysed by 2-dehydro-3-deoxyphosphogluconate aldolase / (4S)-4-hydroxy-2-oxoglutarate aldolase: eda (CP984_07655), eda (CP984_28815).
  N-Formylderivatives => Formate. 10-Formyltetrahydrofolate + H2O <=> Formate + Tetrahydrofolate (R00944, EC 3.5.1.10). Catalysed by formyltetrahydrofolate deformylase: purU (CP984_15665).
  meso-Tartaric acid <=> 2-Hydroxy-3-oxosuccinate. meso-Tartaric acid + NAD+ <=> 2-Hydroxy-3-oxosuccinate + NADH + H+ (R02545, EC 1.1.1.93). Catalysed by tartrate dehydrogenase/decarboxylase / D-malate dehydrogenase: CP984_39975.
  (R,R)-Tartaric acid <=> 2-Hydroxy-3-oxosuccinate. (R,R)-Tartaric acid + NAD+ <=> 2-Hydroxy-3-oxosuccinate + NADH + H+ (R06180, EC 1.1.1.93). Catalysed by tartrate dehydrogenase/decarboxylase / D-malate dehydrogenase: CP984_39975.

## Compounds on the reference map, across all species
Oxygen; CO2; Ammonia; Pyruvate; Acetyl-CoA; L-Glutamate; 2-Oxoglutarate; Hydrogen peroxide; Acetate; Oxaloacetate; Glycine; Succinate; Glyoxylate; Formate; L-Glutamine; L-Serine; Succinyl-CoA; Propanoyl-CoA; Glycerone phosphate; Butanoyl-CoA; (S)-Malate; Citrate; Glycolate; Hydroxypyruvate; 3-Phospho-D-glycerate; Oxalate; D-Glycerate; Glycolaldehyde; Isocitrate; Oxalyl-CoA; Acetoacetyl-CoA; cis-Aconitate; meso-Tartaric acid; 2-Phospho-D-glycerate; (S)-Methylmalonyl-CoA; Formyl-CoA; Crotonoyl-CoA; Pentanoyl-CoA; (R,R)-Tartaric acid; Dihydroxyfumarate; 2-Phosphoglycolate; 4-Hydroxy-2-oxoglutarate; 2-Hydroxy-3-oxopropanoate; D-Ribulose 1,5-bisphosphate; (R)-Methylmalonyl-CoA; Ethylene glycol; Mesaconate; 3-Ethylmalate; 3-Oxalomalate; 3-Propylmalate; Formyl phosphate; 2-Hydroxy-3-oxoadipate; 2-Hydroxy-3-oxosuccinate; trans-2,3-Epoxysuccinate; (R)-3-Hydroxybutanoyl-CoA; L-threo-3-Methylaspartate; L-Malyl-CoA; L-erythro-3-Methylmalyl-CoA; 2-Methylfumaryl-CoA; N-Formylderivatives; (2S)-Ethylmalonyl-CoA; (2S)-Methylsuccinyl-CoA; (2R)-Ethylmalonyl-CoA; D-Ribulose 1-phosphate

## Modules complete in this genome
  Glyoxylate cycle (M00012)
  Propanoyl-CoA metabolism, propanoyl-CoA => succinyl-CoA (M00741)
  Glycine cleavage system (M00621)

## Related pathways
  Glycolysis / Gluconeogenesis; Citrate cycle (TCA cycle); Pentose phosphate pathway; Ascorbate and aldarate metabolism; Fatty acid degradation; Purine metabolism; Alanine, aspartate and glutamate metabolism; Glycine, serine and threonine metabolism; Pyruvate metabolism; Carbon fixation by Calvin cycle; Vitamin B6 metabolism; Nitrogen metabolism
